One subsystem of Path2Models BMID000000141152, a genome-scale metabolic model of Shewanella sp. (strain ANA-3): 2 reactions and 2 genes.
The model assigns no subsystems; reactions are grouped by the KEGG pathway of their KEGG reaction, so a group may be only a fragment of its pathway. Arrows are two-way because the pipeline did not curate directions.

reaction | equation | compartment | EC | gene rule | PMID
R06885 | H2O + 4,4'-dihydroxy-alpha-methylstilbene <-> 1,2-bis(4-hydroxyphenyl)propan-2-ol | intracellular | 4.2.1.- | Shewana3_3602 | -
R09105 | H(+) + 4-hydroxybenzoate + hydroquinone <-> 4-Hydroxyphenyl-4-hydroxybenzoate + H2O | intracellular | 3.1.1.- | Shewana3_3486 | -

Genes: Shewana3_3602, Shewana3_3486

Subsystem: Bisphenol degradation